Pathway: O-Antigen nucleotide sugar biosynthesis - Caulobacter vibrioides NA1000
KEGG pathway ccs00541
Organism: Caulobacter vibrioides NA1000 (Prokaryotes > Bacteria > Alphaproteobacteria > Caulobacter)
Projected from a reference pathway through KEGG orthologs, so not all of it need apply to this organism.
Class: Metabolism > Glycan biosynthesis and metabolism

[dTDP-L-Rha biosynthesis, Glc-1P => dTDP-L-Rha (module M00793, complete in this genome)]
(1) D-Glucose 1-phosphate => dTDP-glucose. dTTP + D-Glucose 1-phosphate <=> Diphosphate + dTDP-glucose (R02328, EC 2.7.7.24). Catalysed by glucose-1-phosphate thymidylyltransferase: CCNA_01199.
(2) dTDP-glucose => dTDP-4-oxo-6-deoxy-D-glucose. dTDP-glucose <=> dTDP-4-oxo-6-deoxy-D-glucose + H2O (R06513, EC 4.2.1.46). Catalysed by dTDP-glucose 4,6-dehydratase: CCNA_03744.
(3) dTDP-4-oxo-6-deoxy-D-glucose <=> dTDP-4-dehydro-beta-L-rhamnose (R06514, EC 5.1.3.13). Catalysed by dTDP-4-dehydrorhamnose 3,5-epimerase: CCNA_03748.
(4) dTDP-4-dehydro-beta-L-rhamnose => dTDP-L-rhamnose. dTDP-L-rhamnose + NADP+ <=> dTDP-4-dehydro-beta-L-rhamnose + NADPH + H+ (R02777, EC 1.1.1.133). Catalysed by dTDP-4-dehydrorhamnose reductase: CCNA_01198, CCNA_03730.

[GDP-D-Rha4N biosynthesis, Fru-6P => GDP-D-Rha4N (module M01006, complete in this genome)]
(1) D-Fructose 6-phosphate => D-Mannose 6-phosphate. D-Mannose 6-phosphate <=> D-Fructose 6-phosphate (R00772, EC 5.3.1.8). Catalysed by mannose-6-phosphate isomerase: CCNA_03732.
(2) D-Mannose 6-phosphate <=> D-Mannose 1-phosphate (R01818, EC 5.4.2.8). Catalysed by phosphomannomutase / phosphoglucomutase: CCNA_02347.
(3) D-Mannose 1-phosphate <=> GDP-mannose. GTP + D-Mannose 1-phosphate <=> Diphosphate + GDP-mannose (R00885, EC 2.7.7.13). Catalysed by mannose-1-phosphate guanylyltransferase: CCNA_03733.
(4) GDP-mannose => GDP-4-dehydro-6-deoxy-D-mannose. GDP-mannose <=> GDP-4-dehydro-6-deoxy-D-mannose + H2O (R00888, EC 4.2.1.47). Catalysed by GDPmannose 4,6-dehydratase: CCNA_00472, CCNA_01062.
(5) GDP-4-dehydro-6-deoxy-D-mannose => GDP-4-amino-4,6-dideoxy-alpha-D-mannose. GDP-4-amino-4,6-dideoxy-alpha-D-mannose + 2-Oxoglutarate <=> GDP-4-dehydro-6-deoxy-D-mannose + L-Glutamate (R10460, EC 2.6.1.102). Catalysed by perosamine synthetase: CCNA_01064.

[ADP-LDmanHep biosynthesis, sedoheptulose-7P => ADP-LDmanHep (module M00064, partly present)]
(1) Sedoheptulose 7-phosphate => D-glycero-beta-D-manno-Heptose 7-phosphate. Reaction R05645. No gene is listed for this step.
(2) D-glycero-beta-D-manno-Heptose 7-phosphate => D-glycero-beta-D-manno-Heptose 1,7-bisphosphate. ATP + D-glycero-beta-D-manno-Heptose 7-phosphate <=> ADP + D-glycero-beta-D-manno-Heptose 1,7-bisphosphate (R05646, EC 2.7.1.167). Catalysed by D-beta-D-heptose 7-phosphate kinase / D-beta-D-heptose 1-phosphate adenosyltransferase: rfaE (CCNA_03755).
(3) D-glycero-beta-D-manno-Heptose 1,7-bisphosphate => D-glycero-beta-D-manno-Heptose 1-phosphate. D-glycero-beta-D-manno-Heptose 1,7-bisphosphate + H2O <=> D-glycero-beta-D-manno-Heptose 1-phosphate + Orthophosphate (R05647, EC 3.1.3.82). Catalysed by D-glycero-D-manno-heptose 1,7-bisphosphate phosphatase: CCNA_03731.
(4) D-glycero-beta-D-manno-Heptose 1-phosphate => ADP-D-glycero-beta-D-manno-heptose. ATP + D-glycero-beta-D-manno-Heptose 1-phosphate <=> Diphosphate + ADP-D-glycero-beta-D-manno-heptose (R05644, EC 2.7.7.70). Catalysed by D-beta-D-heptose 7-phosphate kinase / D-beta-D-heptose 1-phosphate adenosyltransferase: rfaE.
(5) ADP-D-glycero-beta-D-manno-heptose <=> ADP-L-glycero-beta-D-manno-heptose (R05176, EC 5.1.3.20). Catalysed by ADP-L-glycero-D-manno-heptose 6-epimerase: CCNA_01497.

[CMP-KDO biosynthesis, ribulose-5P => CMP-KDO (module M00063, partly present)]
(1) D-Ribulose 5-phosphate <=> D-Arabinose 5-phosphate. D-Arabinose 5-phosphate <=> D-Ribulose 5-phosphate (R01530, EC 5.3.1.13). Catalysed by arabinose-5-phosphate isomerase: CCNA_02346.
(2) D-Arabinose 5-phosphate => 3-Deoxy-D-manno-octulosonate 8-phosphate. 3-Deoxy-D-manno-octulosonate 8-phosphate + Orthophosphate <=> Phosphoenolpyruvate + D-Arabinose 5-phosphate + H2O (R03254, EC 2.5.1.55). Catalysed by 2-dehydro-3-deoxyphosphooctonate aldolase (KDO 8-P synthase): CCNA_01496.
(3) 3-Deoxy-D-manno-octulosonate 8-phosphate => 3-Deoxy-D-manno-octulosonate. Reaction R03350. No gene is listed for this step.
(4) 3-Deoxy-D-manno-octulosonate => CMP-3-deoxy-D-manno-octulosonate. CTP + 3-Deoxy-D-manno-octulosonate <=> Diphosphate + CMP-3-deoxy-D-manno-octulosonate (R03351, EC 2.7.7.38). Catalysed by 3-deoxy-manno-octulosonate cytidylyltransferase (CMP-KDO synthetase): CCNA_03029.

[Further reactions]
  UDP-N-acetyl-alpha-D-glucosamine => UDP-2-acetamido-2,6-dideoxy-beta-L-arabino-hexos-4-ulose. UDP-N-acetyl-alpha-D-glucosamine <=> UDP-2-acetamido-2,6-dideoxy-beta-L-arabino-hexos-4-ulose + H2O (R09697, EC 4.2.1.115). Catalysed by UDP-N-acetylglucosamine 4,6-dehydratase: CCNA_00233.
  UDP-glucose => UDP-glucuronate. UDP-glucose + H2O + 2 NAD+ <=> UDP-glucuronate + 2 NADH + 2 H+ (R00286, EC 1.1.1.22). Catalysed by UDPglucose 6-dehydrogenase: CCNA_02464, CCNA_02465.
  UDP-2-acetamido-2-deoxy-alpha-D-ribo-hex-3-uluronate => UDP-2-acetamido-3-amino-2,3-dideoxy-alpha-D-glucuronate. UDP-2-acetamido-2-deoxy-alpha-D-ribo-hex-3-uluronate + L-Glutamate <=> UDP-2-acetamido-3-amino-2,3-dideoxy-alpha-D-glucuronate + 2-Oxoglutarate (R10141, EC 2.6.1.98). Catalysed by UDP-2-acetamido-2-deoxy-ribo-hexuluronate aminotransferase: CCNA_03726.
  D-glycero-alpha-D-manno-Heptose 1,7-bisphosphate => D-glycero-alpha-D-manno-Heptose 1-phosphate. D-glycero-alpha-D-manno-Heptose 1,7-bisphosphate + H2O <=> D-glycero-alpha-D-manno-Heptose 1-phosphate + Orthophosphate (R09771, EC 3.1.3.83). Catalysed by D-glycero-D-manno-heptose 1,7-bisphosphate phosphatase: CCNA_03731.
  GDP-4-dehydro-6-deoxy-D-mannose => GDP-L-fucose. GDP-L-fucose + NADP+ <=> GDP-4-dehydro-6-deoxy-D-mannose + NADPH + H+ (R05692, EC 1.1.1.271). Catalysed by GDP-L-fucose synthase: CCNA_00471.
  D-Glucose 1-phosphate <=> UDP-glucose. UTP + D-Glucose 1-phosphate <=> Diphosphate + UDP-glucose (R00289, EC 2.7.7.9). Catalysed by UTP--glucose-1-phosphate uridylyltransferase: CCNA_03752.
  N-Acetyl-alpha-D-glucosamine 1-phosphate => UDP-N-acetyl-alpha-D-glucosamine. UTP + N-Acetyl-alpha-D-glucosamine 1-phosphate <=> Diphosphate + UDP-N-acetyl-alpha-D-glucosamine (R00416, EC 2.7.7.23). Catalysed by bifunctional UDP-N-acetylglucosamine pyrophosphorylase / glucosamine-1-phosphate N-acetyltransferase: CCNA_02389.

[Modules complete in this genome]
  dTDP-L-Rha biosynthesis, Glc-1P => dTDP-L-Rha (M00793)
  GDP-L-Fuc biosynthesis, GDP-Man => GDP-L-Fuc (M01016)
  GDP-D-Rha4N biosynthesis, Fru-6P => GDP-D-Rha4N (M01006)
